Pathway: Polyketide sugar unit biosynthesis - Desulfuromonas sp. DDH964
KEGG pathway deu00523
Organism: Desulfuromonas sp. DDH964 (Prokaryotes > Bacteria > Thermodesulfobacteriota > Desulfuromonas)
Projected from a reference pathway through KEGG orthologs, so not all of it need apply to this organism.
Class: Metabolism > Metabolism of terpenoids and polyketides

dTDP-L-Rha biosynthesis, Glc-1P => dTDP-L-Rha (module M00793, complete in this genome):
Step 1: D-Glucose 1-phosphate => dTDP-glucose. dTTP + D-Glucose 1-phosphate <=> Diphosphate + dTDP-glucose (R02328, EC 2.7.7.24). Catalysed by glucose-1-phosphate thymidylyltransferase: DBW_2311, glmU (DBW_3549).
Step 2: dTDP-glucose => dTDP-4-oxo-6-deoxy-D-glucose. dTDP-glucose <=> dTDP-4-oxo-6-deoxy-D-glucose + H2O (R06513, EC 4.2.1.46). Catalysed by dTDP-glucose 4,6-dehydratase: DBW_2313.
Step 3: dTDP-4-oxo-6-deoxy-D-glucose <=> dTDP-4-dehydro-beta-L-rhamnose (R06514, EC 5.1.3.13). Catalysed by dTDP-4-dehydrorhamnose 3,5-epimerase: rmlC (DBW_2310).
Step 4: dTDP-4-dehydro-beta-L-rhamnose => dTDP-L-rhamnose. dTDP-L-rhamnose + NADP+ <=> dTDP-4-dehydro-beta-L-rhamnose + NADPH + H+ (R02777, EC 1.1.1.133). Catalysed by dTDP-4-dehydrorhamnose reductase: DBW_2312.

Modules complete in this genome:
  dTDP-L-Rha biosynthesis, Glc-1P => dTDP-L-Rha (M00793)
